EMBL GEMs Caloranaerobacter ferrireducens DY22619: Fatty Acid Metabolism
Organism: Caloranaerobacter ferrireducens DY22619
3 reactions.
The model file names no subsystems; reactions are grouped by the subsystem or pathway that their identifiers have in BiGG, VMH, KEGG or MetaCyc, so a group may be only a fragment of its pathway.

- ATP + 9 CoA + 7 FAD + 8 H2O + 8 NAD+ + Octadecenoate (n-C18:1) -> 9 Acetyl-CoA + AMP + 7 FADH2 + 8 H+ + 8 NADH + Diphosphate in the cytosol. FAO10, no gene assigned.
- 3 H+ + Malonyl-CoA + 2 NADPH + Octadecanoate (n-C18:0) -> CO2 + CoA + H2O + 2 NADP+ + Arachidic acid in the cytosol. FAS200, no gene assigned.
- H2O + Phosphatidylethanolamine (dihexadecanoyl, n-C16:0) -> 2-Acyl-sn-glycero-3-phosphoethanolamine (n-C16:0) + H+ + Hexadecanoate (n-C16:0) in the cytosol. PLIPA1E160 (EC 3.1.1.32), no gene assigned.